GMP biosynthesis in Nonomuraea longispora

Class: Purine metabolism. Proteins placed by automatic annotation (unreviewed entries).

Sub-pathway: GMP from XMP (L-Gln route)
Step 1 of 1: GMP synthase (glutamine-hydrolyzing) (EC 6.3.5.2). Genes: guaA (E1267_31890, A0A4R4N3T4)
  XMP + L-glutamine + ATP + H2O = GMP + L-glutamate + AMP + diphosphate + 2 H(+) [RHEA:11680]
